# Acarbose and validamycin biosynthesis - Pseudomonas ogarae SWRI108
KEGG pathway pza00525
Organism: Pseudomonas ogarae SWRI108 (Prokaryotes > Bacteria > other Gammaproteobacteria > Pseudomonas)
Derived from the reference map by orthology, which does not show that the pathway is active here.
Class: Metabolism > Biosynthesis of other secondary metabolites

[Reactions]
* D-Glucose 1-phosphate => dTDP-glucose. dTTP + D-Glucose 1-phosphate <=> Diphosphate + dTDP-glucose (R02328, EC 2.7.7.24). Catalysed by glucose-1-phosphate thymidylyltransferase: rfbA (HU749_002470).
* dTDP-glucose => dTDP-4-oxo-6-deoxy-D-glucose. dTDP-glucose <=> dTDP-4-oxo-6-deoxy-D-glucose + H2O (R06513, EC 4.2.1.46). Catalysed by dTDP-glucose 4,6-dehydratase: rfbB (HU749_002475).

[Compounds on the reference map, across all species]
D-Glucose 1-phosphate; dTDP-glucose; dTDP-4-amino-4,6-dideoxy-D-glucose; Acarbose; dTDP-4-oxo-6-deoxy-D-glucose; Validamycin A; 2-epi-5-epi-Valiolone; 2-epi-5-epi-Valiolone 7-phosphate; 5-epi-Valiolone 7-phosphate; 5-epi-Valiolone; 2-Keto-5-epi-valiolone; Valienone; Valienone 7-phosphate; Salbostatin; Cetoniacytone A; Validoxylamine A; alpha-D-Sedoheptulopyranose 7-phosphate; Acarbose 7IV-phosphate; 5-epi-Valiolol 7-phosphate; 1-epi-Valienol 7-phosphate; 1,7-Diphospho-1-epi-valienol; NDP-1-epi-valienol 7-phosphate; dTDP-acarviose-7-phosphate; 1-epi-Valienol 1-phosphate; NDP-1-epi-valienol; Salbostatin 6'-phosphate; Validamine 7-phosphate; Validone 7-phosphate; Validoxylamine A 7'-phosphate; 2-Amino-5-epi-valiolone; 2-Aminovalienone; Cetoniacytone B; Validamycin B; Valienol 1-phosphate; GDP-valienol; Valienol 7-phosphate

[Related pathways]
* Pentose phosphate pathway; Amino sugar and nucleotide sugar metabolism
